Ribosome - Massilia litorea
KEGG pathway mlir03010
Organism: Massilia litorea (Prokaryotes > Bacteria > Betaproteobacteria > Massilia)
Derived from the reference map by orthology, which does not show that the pathway is active here.
Class: Genetic Information Processing > Translation

## Genes
  LPB04_02495: 16S ribosomal RNA [K01977]
  LPB04_02530: 16S ribosomal RNA [K01977]
  LPB04_02570: 16S ribosomal RNA [K01977]
  LPB04_04490: 16S ribosomal RNA [K01977]
  LPB04_04620: 16S ribosomal RNA [K01977]
  LPB04_04655: 16S ribosomal RNA [K01977]
  LPB04_16225: 16S ribosomal RNA [K01977]
  LPB04_02480: 23S ribosomal RNA [K01980]
  LPB04_02515: 23S ribosomal RNA [K01980]
  LPB04_02555: 23S ribosomal RNA [K01980]
  LPB04_04475: 23S ribosomal RNA [K01980]
  LPB04_04605: 23S ribosomal RNA [K01980]
  LPB04_04640: 23S ribosomal RNA [K01980]
  LPB04_16240: 23S ribosomal RNA [K01980]
  rrf (LPB04_02475): 5S ribosomal RNA [K01985]
  rrf (LPB04_02510): 5S ribosomal RNA [K01985]
  rrf (LPB04_02550): 5S ribosomal RNA [K01985]
  rrf (LPB04_04470): 5S ribosomal RNA [K01985]
  rrf (LPB04_04600): 5S ribosomal RNA [K01985]
  rrf (LPB04_04635): 5S ribosomal RNA [K01985]
  rrf (LPB04_04665): 5S ribosomal RNA [K01985]
  rrf (LPB04_16245): 5S ribosomal RNA [K01985]
  rpsA (LPB04_22485): 30S ribosomal protein S1 [K02945]
  rpsB (LPB04_15765): 30S ribosomal protein S2 [K02967]
  rpsC (LPB04_03900): 30S ribosomal protein S3 [K02982]
  rpsD (LPB04_03805): 30S ribosomal protein S4 [K02986]
  rpsE (LPB04_03845): 30S ribosomal protein S5 [K02988]
  rpsF (LPB04_12300): 30S ribosomal protein S6 [K02990]
  rpsG (LPB04_04005): 30S ribosomal protein S7 [K02992]
  rpsH (LPB04_03860): 30S ribosomal protein S8 [K02994]
  rpsI (LPB04_02095): 30S ribosomal protein S9 [K02996]
  rpsJ (LPB04_03990): 30S ribosomal protein S10 [K02946]
  rpsK (LPB04_03810): 30S ribosomal protein S11 [K02948]
  rpsL (LPB04_04010): 30S ribosomal protein S12 [K02950]
  rpsM (LPB04_03815): 30S ribosomal protein S13 [K02952]
  rpsN (LPB04_03865): 30S ribosomal protein S14 [K02954]
  rpsO (LPB04_13130): 30S ribosomal protein S15 [K02956]
  rpsP (LPB04_22790): 30S ribosomal protein S16 [K02959]
  rpsQ (LPB04_03885): 30S ribosomal protein S17 [K02961]
  LPB04_12310: 30S ribosomal protein S18 [K02963]
  rpsS (LPB04_03910): 30S ribosomal protein S19 [K02965]
  rpsT (LPB04_22110): 30S ribosomal protein S20 [K02968]
  LPB04_09460: 30S ribosomal protein S21 [K02970]
  rplA (LPB04_07345): 50S ribosomal protein L1 [K02863]
  rplB (LPB04_03915): 50S ribosomal protein L2 [K02886]
  rplC (LPB04_03930): 50S ribosomal protein L3 [K02906]
  rplD (LPB04_03925): 50S ribosomal protein L4 [K02926]
  rplE (LPB04_03870): 50S ribosomal protein L5 [K02931]
  rplF (LPB04_03855): 50S ribosomal protein L6 [K02933]
  LPB04_12315: 50S ribosomal protein L9 [K02939]
  rplJ (LPB04_07350): 50S ribosomal protein L10 [K02864]
  rplK (LPB04_07340): 50S ribosomal protein L11 [K02867]
  rplL (LPB04_07355): 50S ribosomal protein L7/L12 [K02935]
  rplM (LPB04_02100): 50S ribosomal protein L13 [K02871]
  rplN (LPB04_03880): 50S ribosomal protein L14 [K02874]
  rplO (LPB04_03835): 50S ribosomal protein L15 [K02876]
  rplP (LPB04_03895): 50S ribosomal protein L16 [K02878]
  rplQ (LPB04_03795): 50S ribosomal protein L17 [K02879]
  rplR (LPB04_03850): 50S ribosomal protein L18 [K02881]
  rplS (LPB04_22775): 50S ribosomal protein L19 [K02884]
  rplT (LPB04_15525): 50S ribosomal protein L20 [K02887]
  rplU (LPB04_00580): 50S ribosomal protein L21 [K02888]
  rplV (LPB04_03905): 50S ribosomal protein L22 [K02890]
  rplW (LPB04_03920): 50S ribosomal protein L23 [K02892]
  rplX (LPB04_03875): 50S ribosomal protein L24 [K02895]
  LPB04_03620: 50S ribosomal protein L25/general stress protein Ctc [K02897]
  rpmA (LPB04_00575): 50S ribosomal protein L27 [K02899]
  rpmB (LPB04_10545): 50S ribosomal protein L28 [K02902]
  rpmC (LPB04_03890): 50S ribosomal protein L29 [K02904]
  rpmD (LPB04_03840): 50S ribosomal protein L30 [K02907]
  LPB04_08360: type B 50S ribosomal protein L31 [K02909]
  rpmF (LPB04_14030): 50S ribosomal protein L32 [K02911]
  rpmG (LPB04_10540): 50S ribosomal protein L33 [K02913]
  rpmH (LPB04_04770): 50S ribosomal protein L34 [K02914]
  rpmI (LPB04_15520): 50S ribosomal protein L35 [K02916]
  rpmJ (LPB04_03820): 50S ribosomal protein L36 [K02919]
